Thiamine diphosphate biosynthesis in Anaerobiospirillum thomasii

Class: Cofactor biosynthesis. Proteins placed by automatic annotation (unreviewed entries).

Sub-pathway: thiamine phosphate from 4-amino-2-methyl-5-diphosphomethylpyrimidine and 4-methyl-5-(2-phosphoethyl)-thiazole
Step 1 of 1: thiamine phosphate synthase (EC 2.5.1.3). Genes: thiE (NCTC13093_01894, A0A2X0V7X5)
  2-[(2R,5Z)-2-carboxy-4-methylthiazol-5(2H)-ylidene]ethyl phosphate + 4-amino-2-methyl-5-(diphosphooxymethyl)pyrimidine + 2 H(+) = thiamine phosphate + CO2 + diphosphate [RHEA:47844]
  4-methyl-5-(2-phosphooxyethyl)-thiazole + 4-amino-2-methyl-5-(diphosphooxymethyl)pyrimidine + H(+) = thiamine phosphate + diphosphate [RHEA:22328]
  2-(2-carboxy-4-methylthiazol-5-yl)ethyl phosphate + 4-amino-2-methyl-5-(diphosphooxymethyl)pyrimidine + 2 H(+) = thiamine phosphate + CO2 + diphosphate [RHEA:47848]

Sub-pathway: thiamine diphosphate from thiamine phosphate
Step 1 of 1: thiamine-phosphate kinase (EC 2.7.4.16). Genes: thiL (NCTC13093_01051, A0A2X0WSZ6)
  thiamine phosphate + ATP = thiamine diphosphate + ADP [RHEA:15913]

Not placed at a step:
Member: tRNA uracil 4-sulfurtransferase (EC 2.8.1.4). Genes: thiI (NCTC13093_01001, A0A2X0WSU1)
  [ThiI sulfur-carrier protein]-S-sulfanyl-L-cysteine + a uridine in tRNA + 2 reduced [2Fe-2S]-[ferredoxin] + ATP + H(+) = [ThiI sulfur-carrier protein]-L-cysteine + a 4-thiouridine in tRNA + 2 oxidized [2Fe-2S]-[ferredoxin] + AMP + diphosphate [RHEA:24176]
  [ThiS sulfur-carrier protein]-C-terminal Gly-Gly-AMP + S-sulfanyl-L-cysteinyl-[cysteine desulfurase] + AH2 = [ThiS sulfur-carrier protein]-C-terminal-Gly-aminoethanethioate + L-cysteinyl-[cysteine desulfurase] + A + AMP + 2 H(+) [RHEA:43340]
Member: thiazole synthase (EC 2.8.1.10). Genes: thiG (NCTC13093_01891, A0A2X0VBD6)
  [ThiS sulfur-carrier protein]-C-terminal-Gly-aminoethanethioate + 2-iminoacetate + 1-deoxy-D-xylulose 5-phosphate = [ThiS sulfur-carrier protein]-C-terminal Gly-Gly + 2-[(2R,5Z)-2-carboxy-4-methylthiazol-5(2H)-ylidene]ethyl phosphate + 2 H2O + H(+) [RHEA:26297]
